(+)-camphor biosynthesis

Organism: Citrus sinensis
Source: SweetorangeCyc enzyme list, placed on PMN pathways by enzyme name (computationally predicted pathway/genome database)

Identifier: PWY-6990
Synonyms: (R)-camphor biosynthesis
Pathway class: Camphor Biosynthesis
Linked pathways: geranyl diphosphate -> geranyl diphosphate biosynthesis
Evidence in the reference record: computational

Summary (from the reference record of this pathway):
Camphor is a bicyclic monoterpene with a characteristic pungent odor and taste. Two enantiomers occur naturally - (+)-camphor, which is produced by several trees, including the camphor tree (Cinnamomum camphora), and (-)-camphor, which is found in essential oils of several plants (see (-)-camphor biosynthesis). (+)-camphor is one of the major components of the volatile oil of sage (Salvia officinalis), where it appears to function as a phytotoxin inhibiting the growth of competing grasses. Immature sage leaves synthesize and accumulate camphor most rapidly, and the camphor content of the leaves increases as they expand [PMID 16661761]. The first proposal for a pathway for (+)-camphor biosynthesis suggested that neryl diphosphate was converted to (+)-borneol, which was then dehydrogenated to camphor [PMID 10906]. Subsequent studies showed that a cyclic pyrophosphate intermediate was involved [PMID 921300] and that the preferred precursor was geranyl diphosphate, rather than neryl diphosphate [PMID 42356], leading to the pathway described here. The first pathway enzyme to be partially purifed and characterized was (+)-borneol dehydrogenase, which catalyzes the last step in the pathway [PMID 677891]. This was followed by a partial purification of (+)-bornyl-diphosphate diphosphatase [PMID 42357] and (+)-bornyl diphosphate synthase [PMID 42356, 9614092].

Reactions in order:
1. geranyl diphosphate => (+)-bornyl-diphosphate (EC 5.5.1.8; GERANYL-DIPHOSPHATE-CYCLASE-RXN)
   no enzyme is linked to this step in the database
2. (+)-bornyl-diphosphate + H2O => (+)-borneol + diphosphate (EC 3.1.3; RXN-13046)
   no enzyme is linked to this step in the database
3. (+)-borneol + NAD+ => (+)-camphor + NADH + H+ (EC 1.1.1.198; +-BORNEOL-DEHYDROGENASE-RXN)
   enzyme: (+)-borneol dehydrogenase, encoded by ORANGE1.1G044485M.G, ORANGE1.1G042200M.G, ORANGE1.1G048182M.G

Genes (3): ORANGE1.1G044485M.G, ORANGE1.1G042200M.G, ORANGE1.1G048182M.G
